Metabolic network rhea_YERPE of Yersinia pestis: one group of reactions.

- hydroxymethylbilane synthase: hydroxymethylbilane + 4 NH4(+) <=> 4 porphobilinogen + H2O [generic compartment 1]. Genes: YPO3849
- 3-phosphoshikimate 1-carboxyvinyltransferase: 3-phosphoshikimate + phosphoenolpyruvate <=> 5-O-(1-carboxyvinyl)-3-phosphoshikimate + phosphate [generic compartment 1]. Genes: YPO1390
- thiamine phosphate synthase: 4-amino-2-methyl-5-(diphosphooxymethyl)pyrimidine + 2 H(+) + 2-(2-carboxy-4-methylthiazol-5-yl)ethyl phosphate <=> diphosphate + CO2 + thiamine phosphate [generic compartment 1]. Genes: YPO3740
- 6,7-dimethyl-8-ribityllumazine synthase: 6,7-dimethyl-8-(1-D-ribityl)lumazine + H(+) + phosphate + 2 H2O <=> 5-amino-6-(D-ribitylamino)uracil + (2S)-2-hydroxy-3-oxobutyl phosphate [generic compartment 1]. Genes: YPO3182
- tRNA dimethylallyltransferase: adenosine(37) in tRNA + dimethylallyl diphosphate <=> N(6)-dimethylallyladenosine(37) in tRNA + diphosphate [generic compartment 1]. Genes: YPO0372
- phosphatidylglycerol--prolipoprotein diacylglyceryl transferase: L-cysteinyl-[prolipoprotein] + a 1,2-diacyl-sn-glycero-3-phospho-(1'-sn-glycerol) <=> an S-1,2-diacyl-sn-glyceryl-L-cysteinyl-[prolipoprotein] + sn-glycerol 1-phosphate [generic compartment 1]. Genes: YPO0784
- thiamine phosphate synthase: 4-amino-2-methyl-5-(diphosphooxymethyl)pyrimidine + H(+) + 4-methyl-5-(2-phosphooxyethyl)-thiazole <=> diphosphate + thiamine phosphate [generic compartment 1]. Genes: YPO3740
- spermidine synthase: S-methyl-5'-thioadenosine + spermidine + H(+) <=> S-adenosyl 3-(methylsulfanyl)propylamine + putrescine [generic compartment 1]. Genes: YPO3411
- 4-hydroxybenzoate polyprenyltransferase: diphosphate + 4-hydroxy-3-(all-trans-octaprenyl)benzoate <=> all-trans-octaprenyl diphosphate + 4-hydroxybenzoate [generic compartment 1]. Genes: YPO0311
- quinolinate synthase: iminosuccinate + dihydroxyacetone phosphate <=> H(+) + quinolinate + phosphate + 2 H2O [generic compartment 1]. Genes: YPO1127
- thiamine phosphate synthase: 4-amino-2-methyl-5-(diphosphooxymethyl)pyrimidine + 2-[(2R,5Z)-2-carboxy-4-methylthiazol-5(2H)-ylidene]ethyl phosphate + 2 H(+) <=> diphosphate + CO2 + thiamine phosphate [generic compartment 1]. Genes: YPO3740
- heme o synthase: diphosphate + Fe(II)-heme o <=> (2E,6E)-farnesyl diphosphate + heme b + H2O [generic compartment 1]. Genes: YPO3168
- UDP-N-acetylglucosamine 1-carboxyvinyltransferase: UDP-N-acetyl-alpha-D-glucosamine + phosphoenolpyruvate <=> UDP-N-acetyl-3-O-(1-carboxyvinyl)-alpha-D-glucosamine + phosphate [generic compartment 1]. Genes: YPO3569
- 3-deoxy-8-phosphooctulonate synthase: D-arabinose 5-phosphate + phosphoenolpyruvate + H2O <=> 3-deoxy-alpha-D-manno-2-octulosonate-8-phosphate + phosphate [generic compartment 1]. Genes: YPO2021
- methionine adenosyltransferase: diphosphate + S-adenosyl-L-methionine + phosphate <=> ATP + L-methionine + H2O [generic compartment 1]. Genes: YPO0931
- ditrans,polycis-undecaprenyl-diphosphate synthase [(2E,6E)-farnesyl-diphosphate specific]: 8 diphosphate + di-trans,octa-cis-undecaprenyl diphosphate <=> (2E,6E)-farnesyl diphosphate + 8 isopentenyl diphosphate [generic compartment 1]. Genes: YPO1049

Group: Transferases: transferring alkyl or aryl groups, other than methyl groups (EC 2.5)
